Arginine and proline metabolism in Streptococcus australis ATCC 700641
Subsystem of AGORA2 Streptococcus australis ATCC 700641, a genome-scale metabolic model of Streptococcus australis ATCC 700641, version 2.01. It holds 13 reactions and 10 genes.

1. Arginine deiminase, EC 3.5.3.6
   L-arginine + H2O → L-citrulline + Ammonium  (cytosol)
   Genes: g.3629.peg.358 or g.3629.peg.358
   MetaNetX MNXR81722

2. arginine decarboxylase, EC 4.1.1.19
   L-arginine + H+ → agmatinium(2+) + CO2  (cytosol)
   Genes: g.3629.peg.1731
   MetaNetX MNXR778

3. Agmantine deiminase, EC 3.5.3.12
   agmatinium(2+) + H2O → N-Carbamoylputrescine + Ammonium  (cytosol)
   Genes: g.3629.peg.1354
   MetaNetX MNXR81576

4. Carbamate kinase, EC 2.7.2.2
   ATP + CO2 + Ammonium ⇌ ADP + Carbamoyl phosphate + 2 H+  (cytosol)
   Genes: g.3629.peg.490
   MetaNetX MNXR81878

5. N-acetylornithine carbamoyltransferase, EC 2.1.3.9
   N(2)-acetyl-L-ornithine + Carbamoyl phosphate → N-Acetyl-L-citrulline + phosphate  (cytosol)
   Genes: 888833.3.peg.1050
   MetaNetX MNXR8742

6. L-Erythro-4-Hydroxyglutamate:2-Oxoglutarate Aminotransferase, EC 2.6.1.1
   2-Oxoglutarate + erythro-4-hydroxy-L-glutamate(1-) → 4-hydroxy-2-oxoglutarate(2-) + L-glutamate  (cytosol)
   Genes: g.3629.peg.1820
   MetaNetX MNXR33771

7. glutamate 5-kinase, EC 2.7.2.11
   ATP + L-glutamate → ADP + L-Glutamate 5-phosphate  (cytosol)
   Genes: 888833.3.876.peg
   MetaNetX MNXR32778

8. gamma-glutamyl-gamma aminobutyric acid dehydrogenase, EC 1.2.1.-
   gamma-glutamyl-gamma-butyraldehyde + H2O + NADP+ ⇌ gamma-glutamyl-gamma aminobutyric acid + 2 H+ + NADPH  (cytosol)
   Genes: g.3629.peg.1307
   MetaNetX MNXR2598

9. Gamma-glutamyl-gamma aminobutyric acid dehydrogenase, NAD, EC 1.2.1.-
   gamma-glutamyl-gamma-butyraldehyde + H2O + NAD+ ⇌ gamma-glutamyl-gamma aminobutyric acid + 2 H+ + NADH  (cytosol)
   Genes: g.3629.peg.1307
   MetaNetX MNXR85589

10. methylthioadenosine nucleosidase, EC 3.2.2.16
   5-Methylthioadenosine + H2O → 5-Methylthio-D-ribose + Adenine  (cytosol)
   Genes: g.3629.peg.555 and g.3629.peg.555
   MetaNetX MNXR3638

11. ornithine transaminase, EC 2.6.1.13
   2-Oxoglutarate + Ornithine → L-Glutamate 5-semialdehyde + L-glutamate  (cytosol)
   MetaNetX MNXR32050

12. Succinylarginine dihydrolase, EC 2.6.1.69
   2 H2O + 2 H+ + N2-Succinyl-L-arginine → CO2 + 2 Ammonium + N2-Succinyl-L-ornithine  (cytosol)
   Genes: g.3629.peg.358
   MetaNetX MNXR84149

13. urease, EC 3.5.1.5
   H2O + 2 H+ + Urea → CO2 + 2 Ammonium  (cytosol)
   Genes: g.3629.peg.1462
   MetaNetX MNXR84402

Genes: 888833.3.peg.1050, g.3629.peg.1354, g.3629.peg.358, g.3629.peg.1731, g.3629.peg.490, g.3629.peg.1820, g.3629.peg.1307, 888833.3.876.peg, g.3629.peg.555, g.3629.peg.1462